Pyruvate fermentation in Alkalibacterium pelagium

Class: Fermentation. Proteins placed by automatic annotation (unreviewed entries).

Sub-pathway: formate from pyruvate
Step 1 of 1: formate C-acetyltransferase (EC 2.3.1.54). Genes: SAMN04488099_10629 (A0A1H7JRN9)
  formate + acetyl-CoA = pyruvate + CoA [RHEA:11844]
